# Protein modification > targeting peptide maturation > endomembrane system > gamma secretase complex > catalytic component PS

Organism: Salvia bowleyana
Source: MapMan bin assignment (PLAZA 5.0)

Genes assigned to this bin (3):
- SalBow6G0208
- SalBow5G4596
- SalBow6G6562

Identifier: 18.11.1.5.1
Parent bin: Protein modification > targeting peptide maturation > endomembrane system > gamma secretase complex
